A KEGG organism pathway
Organism: Streptomyces nigrescens (Prokaryotes > Bacteria > Actinomycetota > Streptomyces)
Projected from a reference pathway through KEGG orthologs, so not all of it need apply to this organism.

## Genes
  hrdB (HEK616_52480): RNA polymerase principal sigma factor HrdB [K03086]
  HEK616_09620: hypothetical protein [K03086]
  whiG (HEK616_54190): RNA polymerase sigma factor WhiG [K02405]

This pathway is Flagellar assembly - Streptomyces nigrescens.
KEGG pathway snig02040
Class: Cellular Processes > Cell motility
